# Fatty acid biosynthesis - Paucilactobacillus nenjiangensis
KEGG pathway lnn00061
Organism: Paucilactobacillus nenjiangensis (Prokaryotes > Bacteria > Bacilli > Paucilactobacillus)
Projected from a reference pathway through KEGG orthologs, so not all of it need apply to this organism.
Class: Metabolism > Lipid metabolism

Fatty acid biosynthesis, elongation (module M00083, complete in this genome)
(1) Acetyl-[acyl-carrier protein] + Malonyl-[acyl-carrier protein] => Acetoacetyl-[acp]. Acetyl-[acyl-carrier protein] + Malonyl-[acyl-carrier protein] <=> Acetoacetyl-[acp] + CO2 + Acyl-carrier protein (R04355, EC 2.3.1.179). Catalysed by 3-oxoacyl-[acyl-carrier-protein] synthase II: fabF (F0161_11145).
(2) Acetoacetyl-[acp] <=> (3R)-3-Hydroxybutanoyl-[acyl-carrier protein]. (3R)-3-Hydroxybutanoyl-[acyl-carrier protein] + NADP+ <=> Acetoacetyl-[acp] + NADPH + H+ (R04533, EC 1.1.1.100). Catalysed by 3-oxoacyl-[acyl-carrier protein] reductase: F0161_07305, F0161_11140.
(3) (3R)-3-Hydroxybutanoyl-[acyl-carrier protein] <=> But-2-enoyl-[acyl-carrier protein]. (3R)-3-Hydroxybutanoyl-[acyl-carrier protein] <=> But-2-enoyl-[acyl-carrier protein] + H2O (R04428, EC 4.2.1.59). Catalysed by 3-hydroxyacyl-[acyl-carrier-protein] dehydratase: fabZ (F0161_11115), F0161_11155.
(4) But-2-enoyl-[acyl-carrier protein] <=> Butyryl-[acp]. Butyryl-[acp] + NAD+ <=> But-2-enoyl-[acyl-carrier protein] + NADH + H+ (R04429, EC 1.3.1.9). Catalysed by enoyl-[acyl-carrier protein] reductase I: fabI (F0161_11175). Alternatively: Butyryl-[acp] + NADP+ <=> But-2-enoyl-[acyl-carrier protein] + NADPH + H+ (R04430, EC 1.3.1.10). Catalysed by enoyl-[acyl-carrier protein] reductase I: fabI.
(5) Butyryl-[acp] + Malonyl-[acyl-carrier protein] => 3-Oxohexanoyl-[acp]. Butyryl-[acp] + Malonyl-[acyl-carrier protein] <=> 3-Oxohexanoyl-[acp] + CO2 + Acyl-carrier protein (R04952, EC 2.3.1.179). Catalysed by 3-oxoacyl-[acyl-carrier-protein] synthase II: fabF.
(6) 3-Oxohexanoyl-[acp] <=> (3R)-3-Hydroxyhexanoyl-[acyl-carrier protein]. (3R)-3-Hydroxyhexanoyl-[acyl-carrier protein] + NADP+ <=> 3-Oxohexanoyl-[acp] + NADPH + H+ (R04953, EC 1.1.1.100). Catalysed by 3-oxoacyl-[acyl-carrier protein] reductase: F0161_07305, F0161_11140.
(7) (3R)-3-Hydroxyhexanoyl-[acyl-carrier protein] <=> trans-Hex-2-enoyl-[acp]. (3R)-3-Hydroxyhexanoyl-[acyl-carrier protein] <=> trans-Hex-2-enoyl-[acp] + H2O (R04954, EC 4.2.1.59). Catalysed by 3-hydroxyacyl-[acyl-carrier-protein] dehydratase: fabZ, F0161_11155.
(8) trans-Hex-2-enoyl-[acp] <=> Hexanoyl-[acp]. Hexanoyl-[acp] + NAD+ <=> trans-Hex-2-enoyl-[acp] + NADH + H+ (R04955, EC 1.3.1.9). Catalysed by enoyl-[acyl-carrier protein] reductase I: fabI. Alternatively: Hexanoyl-[acp] + NADP+ <=> trans-Hex-2-enoyl-[acp] + NADPH + H+ (R04956, EC 1.3.1.10). Catalysed by enoyl-[acyl-carrier protein] reductase I: fabI.
(9) Hexanoyl-[acp] + Malonyl-[acyl-carrier protein] => 3-Oxooctanoyl-[acp]. Hexanoyl-[acp] + Malonyl-[acyl-carrier protein] <=> 3-Oxooctanoyl-[acp] + CO2 + Acyl-carrier protein (R04957, EC 2.3.1.179). Catalysed by 3-oxoacyl-[acyl-carrier-protein] synthase II: fabF.
(10) 3-Oxooctanoyl-[acp] <=> (3R)-3-Hydroxyoctanoyl-[acyl-carrier protein]. (3R)-3-Hydroxyoctanoyl-[acyl-carrier protein] + NADP+ <=> 3-Oxooctanoyl-[acp] + NADPH + H+ (R04536, EC 1.1.1.100). Catalysed by 3-oxoacyl-[acyl-carrier protein] reductase: F0161_07305, F0161_11140.
(11) (3R)-3-Hydroxyoctanoyl-[acyl-carrier protein] <=> trans-Oct-2-enoyl-[acp]. (3R)-3-Hydroxyoctanoyl-[acyl-carrier protein] <=> trans-Oct-2-enoyl-[acp] + H2O (R04537, EC 4.2.1.59). Catalysed by 3-hydroxyacyl-[acyl-carrier-protein] dehydratase: fabZ, F0161_11155.
(12) trans-Oct-2-enoyl-[acp] <=> Octanoyl-[acp]. Octanoyl-[acp] + NAD+ <=> trans-Oct-2-enoyl-[acp] + NADH + H+ (R04958, EC 1.3.1.9). Catalysed by enoyl-[acyl-carrier protein] reductase I: fabI. Alternatively: Octanoyl-[acp] + NADP+ <=> trans-Oct-2-enoyl-[acp] + NADPH + H+ (R04959, EC 1.3.1.10). Catalysed by enoyl-[acyl-carrier protein] reductase I: fabI.
(13) Octanoyl-[acp] + Malonyl-[acyl-carrier protein] => 3-Oxodecanoyl-[acp]. Octanoyl-[acp] + Malonyl-[acyl-carrier protein] <=> 3-Oxodecanoyl-[acp] + CO2 + Acyl-carrier protein (R04960, EC 2.3.1.179). Catalysed by 3-oxoacyl-[acyl-carrier-protein] synthase II: fabF.
(14) 3-Oxodecanoyl-[acp] <=> (3R)-3-Hydroxydecanoyl-[acyl-carrier protein]. (3R)-3-Hydroxydecanoyl-[acyl-carrier protein] + NADP+ <=> 3-Oxodecanoyl-[acp] + NADPH (R04534, EC 1.1.1.100). Catalysed by 3-oxoacyl-[acyl-carrier protein] reductase: F0161_07305, F0161_11140.
(15) (3R)-3-Hydroxydecanoyl-[acyl-carrier protein] <=> trans-Dec-2-enoyl-[acp]. (3R)-3-Hydroxydecanoyl-[acyl-carrier protein] <=> trans-Dec-2-enoyl-[acp] + H2O (R04535, EC 4.2.1.59). Catalysed by 3-hydroxyacyl-[acyl-carrier-protein] dehydratase: fabZ, F0161_11155.
(16) trans-Dec-2-enoyl-[acp] <=> Decanoyl-[acp]. Decanoyl-[acp] + NAD+ <=> trans-Dec-2-enoyl-[acp] + NADH + H+ (R04961, EC 1.3.1.9). Catalysed by enoyl-[acyl-carrier protein] reductase I: fabI. Alternatively: Decanoyl-[acp] + NADP+ <=> trans-Dec-2-enoyl-[acp] + NADPH + H+ (R04962, EC 1.3.1.10). Catalysed by enoyl-[acyl-carrier protein] reductase I: fabI.
(17) Decanoyl-[acp] + Malonyl-[acyl-carrier protein] => 3-Oxododecanoyl-[acp]. Decanoyl-[acp] + Malonyl-[acyl-carrier protein] <=> 3-Oxododecanoyl-[acp] + CO2 + Acyl-carrier protein (R04963, EC 2.3.1.179). Catalysed by 3-oxoacyl-[acyl-carrier-protein] synthase II: fabF.
(18) 3-Oxododecanoyl-[acp] <=> (3R)-3-Hydroxydodecanoyl-[acyl-carrier protein]. (3R)-3-Hydroxydodecanoyl-[acyl-carrier protein] + NADP+ <=> 3-Oxododecanoyl-[acp] + NADPH + H+ (R04964, EC 1.1.1.100). Catalysed by 3-oxoacyl-[acyl-carrier protein] reductase: F0161_07305, F0161_11140.
(19) (3R)-3-Hydroxydodecanoyl-[acyl-carrier protein] <=> trans-Dodec-2-enoyl-[acp]. (3R)-3-Hydroxydodecanoyl-[acyl-carrier protein] <=> trans-Dodec-2-enoyl-[acp] + H2O (R04965, EC 4.2.1.59). Catalysed by 3-hydroxyacyl-[acyl-carrier-protein] dehydratase: fabZ, F0161_11155.
(20) trans-Dodec-2-enoyl-[acp] <=> Dodecanoyl-[acyl-carrier protein]. Dodecanoyl-[acyl-carrier protein] + NAD+ <=> trans-Dodec-2-enoyl-[acp] + NADH + H+ (R04724, EC 1.3.1.9). Catalysed by enoyl-[acyl-carrier protein] reductase I: fabI. Alternatively: Dodecanoyl-[acyl-carrier protein] + NADP+ <=> trans-Dodec-2-enoyl-[acp] + NADPH + H+ (R04725, EC 1.3.1.10). Catalysed by enoyl-[acyl-carrier protein] reductase I: fabI.
(21) Dodecanoyl-[acyl-carrier protein] + Malonyl-[acyl-carrier protein] => 3-Oxotetradecanoyl-[acp]. Dodecanoyl-[acyl-carrier protein] + Malonyl-[acyl-carrier protein] <=> 3-Oxotetradecanoyl-[acp] + CO2 + Acyl-carrier protein (R04726, EC 2.3.1.179). Catalysed by 3-oxoacyl-[acyl-carrier-protein] synthase II: fabF.
(22) 3-Oxotetradecanoyl-[acp] <=> (3R)-3-Hydroxytetradecanoyl-[acyl-carrier protein]. (3R)-3-Hydroxytetradecanoyl-[acyl-carrier protein] + NADP+ <=> 3-Oxotetradecanoyl-[acp] + NADPH + H+ (R04566, EC 1.1.1.100). Catalysed by 3-oxoacyl-[acyl-carrier protein] reductase: F0161_07305, F0161_11140.
(23) (3R)-3-Hydroxytetradecanoyl-[acyl-carrier protein] <=> trans-Tetradec-2-enoyl-[acp]. (3R)-3-Hydroxytetradecanoyl-[acyl-carrier protein] <=> trans-Tetradec-2-enoyl-[acp] + H2O (R04568, EC 4.2.1.59). Catalysed by 3-hydroxyacyl-[acyl-carrier-protein] dehydratase: fabZ, F0161_11155.
(24) trans-Tetradec-2-enoyl-[acp] <=> Tetradecanoyl-[acp]. Tetradecanoyl-[acp] + NAD+ <=> trans-Tetradec-2-enoyl-[acp] + NADH + H+ (R04966, EC 1.3.1.9). Catalysed by enoyl-[acyl-carrier protein] reductase I: fabI. Alternatively: Tetradecanoyl-[acp] + NADP+ <=> trans-Tetradec-2-enoyl-[acp] + NADPH + H+ (R04967, EC 1.3.1.10). Catalysed by enoyl-[acyl-carrier protein] reductase I: fabI.
(25) Tetradecanoyl-[acp] + Malonyl-[acyl-carrier protein] => 3-Oxohexadecanoyl-[acp]. Tetradecanoyl-[acp] + Malonyl-[acyl-carrier protein] <=> 3-Oxohexadecanoyl-[acp] + CO2 + Acyl-carrier protein (R04968, EC 2.3.1.179). Catalysed by 3-oxoacyl-[acyl-carrier-protein] synthase II: fabF.
(26) 3-Oxohexadecanoyl-[acp] <=> (3R)-3-Hydroxypalmitoyl-[acyl-carrier protein]. (3R)-3-Hydroxypalmitoyl-[acyl-carrier protein] + NADP+ <=> 3-Oxohexadecanoyl-[acp] + NADPH + H+ (R04543, EC 1.1.1.100). Catalysed by 3-oxoacyl-[acyl-carrier protein] reductase: F0161_07305, F0161_11140.
(27) (3R)-3-Hydroxypalmitoyl-[acyl-carrier protein] <=> trans-Hexadec-2-enoyl-[acp]. (3R)-3-Hydroxypalmitoyl-[acyl-carrier protein] <=> trans-Hexadec-2-enoyl-[acp] + H2O (R04544, EC 4.2.1.59). Catalysed by 3-hydroxyacyl-[acyl-carrier-protein] dehydratase: fabZ, F0161_11155.
(28) trans-Hexadec-2-enoyl-[acp] <=> Hexadecanoyl-[acp]. Hexadecanoyl-[acp] + NAD+ <=> trans-Hexadec-2-enoyl-[acp] + NADH + H+ (R04969, EC 1.3.1.9). Catalysed by enoyl-[acyl-carrier protein] reductase I: fabI. Alternatively: Hexadecanoyl-[acp] + NADP+ <=> trans-Hexadec-2-enoyl-[acp] + NADPH + H+ (R04970, EC 1.3.1.10). Catalysed by enoyl-[acyl-carrier protein] reductase I: fabI.

Fatty acid biosynthesis, initiation (module M00082, complete in this genome)
(1) Acetyl-CoA <=> Malonyl-CoA. ATP + Acetyl-CoA + HCO3- <=> ADP + Orthophosphate + Malonyl-CoA (R00742, EC 6.4.1.2). Catalysed by acetyl-CoA carboxylase, biotin carboxylase subunit: F0161_04490, F0161_09420, F0161_11160; acetyl-CoA carboxylase carboxyl transferase subunit alpha: F0161_09410, F0161_11170; acetyl-CoA carboxylase carboxyl transferase subunit beta: F0161_09415, F0161_11165; acetyl-CoA carboxylase biotin carboxyl carrier protein: F0161_04485, F0161_09425, F0161_11150.
(2) Malonyl-CoA => Malonyl-[acyl-carrier protein]. Malonyl-CoA + Acyl-carrier protein <=> CoA + Malonyl-[acyl-carrier protein] (R01626, EC 2.3.1.39). Catalysed by [acyl-carrier-protein] S-malonyltransferase: F0161_11135.
(3) From the substrate of step 1: Acetyl-CoA => Acetyl-[acyl-carrier protein]. Reaction R01624. No gene is listed for this step.
(4) Acetyl-[acyl-carrier protein] + Malonyl-[acyl-carrier protein] => Acetoacetyl-[acp]. Reaction R04355 (fabF), as in step 1 of module M00083.
Alternative to steps 3-4: Acetyl-CoA + Malonyl-[acyl-carrier protein] => Acetoacetyl-[acp]. Acetyl-CoA + Malonyl-[acyl-carrier protein] <=> Acetoacetyl-[acp] + CoA + CO2 (R10707, EC 2.3.1.180). Catalysed by 3-oxoacyl-[acyl-carrier-protein] synthase III: F0161_09430, F0161_11125.

Further reactions
Acyl-[acyl-carrier protein] + Malonyl-[acyl-carrier protein] => 3-Oxoacyl-[acyl-carrier protein]. Acyl-[acyl-carrier protein] + Malonyl-[acyl-carrier protein] <=> 3-Oxoacyl-[acyl-carrier protein] + CO2 + Acyl-carrier protein (R02768, EC 2.3.1.179). Catalysed by 3-oxoacyl-[acyl-carrier-protein] synthase II: fabF.
3-Oxoacyl-[acyl-carrier protein] <=> (3R)-3-Hydroxyacyl-[acyl-carrier protein]. (3R)-3-Hydroxyacyl-[acyl-carrier protein] + NADP+ <=> 3-Oxoacyl-[acyl-carrier protein] + NADPH + H+ (R02767, EC 1.1.1.100). Catalysed by 3-oxoacyl-[acyl-carrier protein] reductase: F0161_07305, F0161_11140.
(3R)-3-Hydroxyacyl-[acyl-carrier protein] <=> trans-2,3-Dehydroacyl-[acyl-carrier protein]. (3R)-3-Hydroxyacyl-[acyl-carrier protein] <=> trans-2,3-Dehydroacyl-[acyl-carrier protein] + H2O (R10208, EC 4.2.1.59). Catalysed by 3-hydroxyacyl-[acyl-carrier-protein] dehydratase: fabZ, F0161_11155.
trans-2,3-Dehydroacyl-[acyl-carrier protein] <=> Acyl-[acyl-carrier protein]. Acyl-[acyl-carrier protein] + NAD+ <=> trans-2,3-Dehydroacyl-[acyl-carrier protein] + NADH + H+ (R01403, EC 1.3.1.9). Catalysed by enoyl-[acyl-carrier protein] reductase I: fabI.
trans-2,3-Dehydroacyl-[acyl-carrier protein] <=> Acyl-[acyl-carrier protein]. Acyl-[acyl-carrier protein] + NADP+ <=> trans-2,3-Dehydroacyl-[acyl-carrier protein] + NADPH + H+ (R01404, EC 1.3.1.10). Catalysed by enoyl-[acyl-carrier protein] reductase I: fabI.
Hexadecanoyl-[acp] + Malonyl-[acyl-carrier protein] => 3-Oxostearoyl-[acp]. Hexadecanoyl-[acp] + Malonyl-[acyl-carrier protein] <=> 3-Oxostearoyl-[acp] + Acyl-carrier protein + CO2 (R07762, EC 2.3.1.179). Catalysed by 3-oxoacyl-[acyl-carrier-protein] synthase II: fabF.
3-Oxostearoyl-[acp] <=> (3R)-3-Hydroxyoctadecanoyl-[acyl-carrier protein]. 3-Oxostearoyl-[acp] + NADPH + H+ <=> (3R)-3-Hydroxyoctadecanoyl-[acyl-carrier protein] + NADP+ (R07763, EC 1.1.1.100). Catalysed by 3-oxoacyl-[acyl-carrier protein] reductase: F0161_07305, F0161_11140.
(3R)-3-Hydroxyoctadecanoyl-[acyl-carrier protein] <=> (2E)-Octadecenoyl-[acp]. (3R)-3-Hydroxyoctadecanoyl-[acyl-carrier protein] <=> (2E)-Octadecenoyl-[acp] + H2O (R07764, EC 2.3.1.-, 4.2.1.-). Catalysed by 3-hydroxyacyl-[acyl-carrier-protein] dehydratase: fabZ, F0161_11155.
(2E)-Octadecenoyl-[acp] <=> Octadecanoyl-[acyl-carrier protein]. (2E)-Octadecenoyl-[acp] + NADH + H+ <=> Octadecanoyl-[acyl-carrier protein] + NAD+ (R07765, EC 1.3.1.9). Catalysed by enoyl-[acyl-carrier protein] reductase I: fabI.

Other genes on the map
acpP (F0161_05545): acyl carrier protein [K02078]
F0161_11130: acyl carrier protein [K02078]

Modules complete in this genome
Fatty acid biosynthesis, initiation (M00082)
Fatty acid biosynthesis, elongation (M00083)
